Wnt signaling pathway - Merops nubicus (carmine bee-eater)
KEGG pathway mnb04310
Organism: Merops nubicus (carmine bee-eater) (Eukaryotes > Animals > Birds > other Telluraves)
Derived from the reference map by orthology, which does not show that the pathway is active here.
Class: Environmental Information Processing > Signal transduction

Wnt proteins are secreted morphogens that are required for basic developmental processes, such as cell-fate specification, progenitor-cell proliferation and the control of asymmetric cell division, in many different species and organs. There are at least three different Wnt pathways: the canonical pathway, the planar cell polarity (PCP) pathway and the Wnt/Ca2+ pathway. In the canonical Wnt pathway, the major effect of Wnt ligand binding to its receptor is the stabilization of cytoplasmic beta-catenin through inhibition of the bea-catenin degradation complex. Beta-catenin is then free to enter the nucleus and activate Wnt-regulated genes through its interaction with TCF (T-cell factor) family transcription factors and concomitant recruitment of coactivators. Planar cell polarity (PCP) signaling leads to the activation of the small GTPases RHOA (RAS homologue gene-family member A) and RAC1, which activate the stress kinase JNK (Jun N-terminal kinase) and ROCK (RHO-associated coiled-coil-containing protein kinase 1) and leads to remodelling of the cytoskeleton and changes in cell adhesion and motility. WNT-Ca2+ signalling is mediated through G proteins and phospholipases and leads to transient increases in cytoplasmic free calcium that subsequently activate the kinase PKC (protein kinase C) and CAMKII (calcium calmodulin mediated kinase II) and the phosphatase calcineurin.

## Interactions and regulation (reference wiring, genes placed by orthology)
- RSPO1/RSPO3/103773101 [RSPO2] is linked to LGR4/LGR5/103770483 [LGR6] (relation type not given).
- RSPO1/RSPO3/103773101 [RSPO2] inhibits ZNRF3.
- ZNRF3 inhibits FZD3 group (FZD3, FZD4, FZD5, FZD6, FZD7, FZD10, 103777827 [FZD2], 103775330 [FZD1_7], 103774603 [FZD9_10]).
- FZD3 group acts indirectly on DVL1/103779406 [DVL].
- DVL1/103779406 [DVL] binds CSNK2A2/103771146 [CSNK2A].
- CER1 inhibits WNT2 group (WNT2, WNT4, WNT5B, WNT5A, WNT7A, WNT8B, WNT9B, WNT9A, WNT11, 103769895 [WNT3], 103771152 [WNT8]).
- WNT2 group activates FZD3 group and 103776265 [LRP5_6]/103778772 [LRP5_6].
- 103776265 [LRP5_6]/103778772 [LRP5_6] binds FZD3 group.
- NOTUM inhibits WNT2 group.
- SERPINF1 inhibits 103776265 [LRP5_6]/103778772 [LRP5_6].
- FRZB/SFRP4/103778663 [SFRP5] inhibits WNT2 group and FZD3 group.
- 103769579 [PKA] binds PSEN1.
- 103769579 [PKA] phosphorylates CTNNB1.
- PSEN1 activates CTNNB1.
- CTNNB1 activates LEF1/103774896 [TCF7L2].
- LEF1/103774896 [TCF7L2] induces expression of JUN, CCND1, PPARD and MMP7.
- 103780238 [CSNK1A] binds 103778308 [AXIN1] and CTNNB1.
- 103778308 [AXIN1] binds CSNK1E, DVL1/103779406 [DVL], APC and CTNNB1.
- APC binds CTNNB1 and DVL1/103779406 [DVL].
- MAP3K7 phosphorylates NLK.
- NLK inhibits LEF1/103774896 [TCF7L2] by phosphorylation.
- SIRT1 inhibits CTNNB1.
- RUVBL1 binds LEF1/103774896 [TCF7L2] and CTNNB1.
- SMAD4 activates LEF1/103774896 [TCF7L2].
- CREBBP/EP300 binds LEF1/103774896 [TCF7L2].
- WIF1 inhibits WNT2 group.
- DKK2 inhibits 103776265 [LRP5_6]/103778772 [LRP5_6].
- SOST inhibits 103776265 [LRP5_6]/103778772 [LRP5_6].
- BAMBI activates 103776265 [LRP5_6]/103778772 [LRP5_6] and FZD3 group by binding.
- BAMBI activates DVL1/103779406 [DVL].
- APCDD1/APCDD1L inhibits WNT2 group and 103776265 [LRP5_6]/103778772 [LRP5_6].
- NKD1 activates DVL1/103779406 [DVL].
- NKD1 inhibits DVL1/103779406 [DVL].
- DVL1/103779406 [DVL] acts indirectly on RAC1/RAC2/103771344 [RAC3].
- DVL1/103779406 [DVL] binds 103768841 [VANGL] and PRICKLE1/103771526 [PRICKLE].
- PRICKLE1/103771526 [PRICKLE] binds 103768841 [VANGL].
- RAC1/RAC2/103771344 [RAC3] activates MAPK8/MAPK9/103775121 [JNK].
- 103772995 [SENP2] inhibits DVL1/103779406 [DVL].
- APC binds SKP1.
- SKP1 binds 103776222 [TBL1].
- 103776222 [TBL1] binds APC.
- 103776222 [TBL1] ubiquitinates CTNNB1.
- SIAH1 binds CACYBP and CTNNB1.
- CACYBP binds SKP1.
- FBXW11/BTRC ubiquitinates CTNNB1.
- FBXW11/BTRC binds SKP1.
- SKP1 binds CUL1.
- CTNNBIP1 inhibits CTNNB1.
- CTBP1/103768111 [CTBP] inhibits LEF1/103774896 [TCF7L2].
- TLE1/103774899 [GRO]/103775161 [GRO] inhibits LEF1/103774896 [TCF7L2].
- RHOA/103773600 [RHOA] acts indirectly on MAPK8/MAPK9/103775121 [JNK].
- RHOA/103773600 [RHOA] activates ROCK2.
- WNT11 activates FZD3 group.
- FZD3 group binds GPC4 and ROR1/ROR2.
- INVS binds DVL1/103779406 [DVL].
- WNT5B/WNT5A activates FZD3 group.
- FZD3 group acts indirectly on PLCB4/PLCB2/PLCB1.
- PLCB4/PLCB2/PLCB1 is linked to 103775460 [CAMK2]/103782280 [CAMK2], PPP3CA group (PPP3CA, PPP3CB, PPP3R1, 103768314 [PPP3C]) and 103779350 [PRKCA]/103778180 [PRKCB] via Calcium cation.
- PPP3CA group dephosphorylates NFATC1/103775419 [NFATC2].

## Genes
- WNT2 (103780532): protein Wnt-2 [K00182]
- 103769895: proto-oncogene Wnt-3 [K00312]
- WNT4 (103778181): protein Wnt-4 [K00408]
- WNT5B (103772917): protein Wnt-5b [K00444]
- WNT5A (103773360): protein Wnt-5a [K00444]
- WNT7A (103776401): protein Wnt-7a [K00572]
- WNT8B (103771117): protein Wnt-8b [K00714]
- 103771152: protein Wnt-8c [K00714]
- WNT9B (103770161): protein Wnt-9b [K01064]
- WNT9A (103777423): protein Wnt-9a [K01064]
- WNT11 (103776228): protein Wnt-11 [K01384]
- CER1 (103773907): cerberus [K01645]
- NOTUM (103772834): protein notum homolog [K19882; EC 3.1.1.98]
- WIF1 (103769676): wnt inhibitory factor 1 [K01691]
- SOST (103775201): sclerostin [K16834]
- DKK2 (103781221): dickkopf-related protein 2 [K02165]
- SERPINF1 (103779176): pigment epithelium-derived factor [K19614]
- FRZB (103780078): secreted frizzled-related protein 3 [K25481]
- SFRP4 (103771850): secreted frizzled-related protein 4 [K02185]
- 103778663: LOW QUALITY PROTEIN: secreted frizzled-related protein 5-like [K02222]
- RSPO1 (103773668): R-spondin-1 [K19471]
- 103773101: R-spondin-2-like [K23097]
- RSPO3 (103769047): R-spondin-3 [K23098]
- LGR4 (103776183): leucine-rich repeat-containing G-protein coupled receptor 4 [K04309]
- LGR5 (103778029): leucine-rich repeat-containing G-protein coupled receptor 5 [K04308]
- 103770483: LOW QUALITY PROTEIN: leucine-rich repeat-containing G-protein coupled receptor 6-like [K08399]
- ZNRF3 (103778351): E3 ubiquitin-protein ligase ZNRF3 [K16273; EC 2.3.2.27]
- FZD7 (103769214): LOW QUALITY PROTEIN: frizzled-7 [K02432]
- 103775330: LOW QUALITY PROTEIN: frizzled-1-like [K02432]
- 103777827: frizzled-2 [K02235]
- FZD3 (103780361): frizzled-3 [K02329]
- FZD4 (103768107): frizzled-4 [K02354]
- FZD5 (103776595): frizzled-5 [K02375]
- FZD6 (103767979): LOW QUALITY PROTEIN: frizzled-6 [K02376]
- 103774603: frizzled-9 [K02842]
- FZD10 (103782359): frizzled-10 [K02842]
- 103776265: low-density lipoprotein receptor-related protein 6 [K03068]
- 103778772: low-density lipoprotein receptor-related protein 5 [K03068]
- BAMBI (103775576): BMP and activin membrane-bound inhibitor homolog [K10162]
- APCDD1 (103768147): protein APCDD1 [K25812]
- APCDD1L (103781007): protein APCDD1-like [K25812]
- CSNK1E (103774178): casein kinase I isoform epsilon [K08960; EC 2.7.11.1]
- CCDC88C (103781071): protein Daple [K25811]
- DVL1 (103770681): segment polarity protein dishevelled homolog DVL-1 [K02353]
- 103779406: segment polarity protein dishevelled homolog DVL-3 [K02353]
- CSNK2A2 (103768261): casein kinase II subunit alpha' [K03097; EC 2.7.11.1]
- 103771146: casein kinase II subunit alpha [K03097; EC 2.7.11.1]
- NKD1 (103773247): protein naked cuticle homolog 1 [K03213]
- 103772995: LOW QUALITY PROTEIN: sentrin-specific protease 2-like [K03345; EC 3.4.22.68]
- CTNNB1 (103782140): catenin beta-1 [K02105]
- 103778308: axin-1 [K02157]
- APC (103772641): adenomatous polyposis coli protein [K02085]
- 103780238: casein kinase I isoform alpha [K08957; EC 2.7.11.1]
- 103774896: transcription factor 7-like 2 [K04491]
- LEF1 (103777011): LOW QUALITY PROTEIN: lymphoid enhancer-binding factor 1 [K04492]
- CTNNBIP1 (103772816): beta-catenin-interacting protein 1 [K04493]
- CBY1 (103780135): protein chibby homolog 1 [K23402]
- MCC (103774832): colorectal mutant cancer protein [K26734]
- SIRT1 (103777265): NAD-dependent protein deacetylase sirtuin-1 [K11411; EC 2.3.1.286]
- 103768111: C-terminal-binding protein 1 isoform X1 [K04496; EC 1.1.1.428]
- CTBP1 (103770340): C-terminal-binding protein 1 [K04496; EC 1.1.1.428]
- 103774899: LOW QUALITY PROTEIN: transducin-like enhancer protein 2 [K04497]
- 103775161: transducin-like enhancer protein 4 [K04497]
- TLE1 (103782196): transducin-like enhancer protein 1 [K04497]
- CREBBP (103769267): CREB-binding protein [K04498; EC 2.3.1.48]
- EP300 (103771025): histone acetyltransferase p300 [K04498; EC 2.3.1.48]
- RUVBL1 (103777394): ruvB-like 1 [K04499; EC 5.6.2.4]
- SMAD4 (103771905): mothers against decapentaplegic homolog 4 [K04501]
- 103771741: mothers against decapentaplegic homolog 3 [K23605]
- MAP3K7 (103779398): mitogen-activated protein kinase kinase kinase 7 isoform X1 [K04427; EC 2.7.11.25]
- NLK (103778842): serine/threonine-protein kinase NLK [K04468; EC 2.7.11.24]
- JUN (103782384): transcription factor AP-1 [K04448]
- CCND1 (103774835): G1/S-specific cyclin-D1 [K04503]
- CCN4 (103772328): WNT1-inducible-signaling pathway protein 1 [K22471]
- PPARD (103774847): peroxisome proliferator-activated receptor delta isoform X1 [K04504]
- MMP7 (103781299): matrilysin [K01397; EC 3.4.24.23]
- PSEN1 (103770591): LOW QUALITY PROTEIN: presenilin-1 [K04505; EC 3.4.23.-]
- 103769579: cAMP-dependent protein kinase catalytic subunit beta isoform X1 [K04345; EC 2.7.11.11]
- SIAH1 (103780240): E3 ubiquitin-protein ligase SIAH1 [K04506; EC 2.3.2.27]
- CACYBP (103779877): calcyclin-binding protein [K04507]
- SKP1 (103776348): S-phase kinase-associated protein 1 [K03094]
- 103776222: F-box-like/WD repeat-containing protein TBL1XR1 [K04508]
- FBXW11 (103769681): F-box/WD repeat-containing protein 11 [K03362]
- BTRC (103779442): F-box/WD repeat-containing protein 1A [K03362]
- CUL1 (103776907): cullin-1 [K03347]
- 103768841: vang-like protein 1 [K04510]
- 103771526: LOW QUALITY PROTEIN: prickle-like protein 2 [K04511]
- PRICKLE1 (103773530): prickle-like protein 1 [K04511]
- INVS (103777552): inversin [K19626]
- ANKRD6 (103774333): ankyrin repeat domain-containing protein 6 isoform X1 [K21435]
- 103773600: rho-related GTP-binding protein RhoC-like [K04513]
- RHOA (103776231): transforming protein RhoA [K04513]
- ROCK2 (103781637): rho-associated protein kinase 2 [K17388; EC 2.7.11.39]
- RAC1 (103773950): ras-related C3 botulinum toxin substrate 1 [K04392]
- RAC2 (103778948): ras-related C3 botulinum toxin substrate 2 isoform X1 [K07860]
- 103771344: ras-related C3 botulinum toxin substrate 3 [K07861]
- MAPK8 (103772180): mitogen-activated protein kinase 8 isoform X1 [K04440; EC 2.7.11.24]
- 103775121: mitogen-activated protein kinase 10 [K04440; EC 2.7.11.24]
- MAPK9 (103779642): LOW QUALITY PROTEIN: mitogen-activated protein kinase 9 [K04440; EC 2.7.11.24]
- GPC4 (103774753): glypican-4 [K08110]
- ROR1 (103769848): tyrosine-protein kinase transmembrane receptor ROR1 [K05122; EC 2.7.10.1]
- ROR2 (103780528): tyrosine-protein kinase transmembrane receptor ROR2 [K05123; EC 2.7.10.1]
- PLCB4 (103771006): 1-phosphatidylinositol 4,5-bisphosphate phosphodiesterase beta-4 isoform X1 [K05858; EC 3.1.4.11]
- PLCB2 (103779156): 1-phosphatidylinositol 4,5-bisphosphate phosphodiesterase beta-2 [K05858; EC 3.1.4.11]
- PLCB1 (103781733): 1-phosphatidylinositol 4,5-bisphosphate phosphodiesterase beta-1 [K05858; EC 3.1.4.11]
- 103775460: calcium/calmodulin-dependent protein kinase type II subunit delta-like [K04515; EC 2.7.11.17]
- 103782280: calcium/calmodulin-dependent protein kinase type II subunit alpha [K04515; EC 2.7.11.17]
- 103768314: serine/threonine-protein phosphatase 2B catalytic subunit gamma isoform [K04348; EC 3.1.3.16]
- PPP3CA (103774238): serine/threonine-protein phosphatase 2B catalytic subunit alpha isoform [K04348; EC 3.1.3.16]
- PPP3CB (103781319): serine/threonine-protein phosphatase 2B catalytic subunit beta isoform isoform X1 [K04348; EC 3.1.3.16]
- PPP3R1 (103769123): calcineurin subunit B type 1 [K06268]
- 103779350: protein kinase C alpha type [K02677; EC 2.7.11.13]
- 103778180: LOW QUALITY PROTEIN: protein kinase C beta type-like [K19662; EC 2.7.11.13]
- NFATC1 (103774876): nuclear factor of activated T-cells, cytoplasmic 1 [K04446]
- 103775419: nuclear factor of activated T-cells, cytoplasmic 2-like [K17332]
